Organism: Tarenaya hassleriana
Source: PlantRegMap
Method: promoter scan with the factor's binding motif, no further support

Genes with the motif in their promoter (627):
LOC104818248, LOC104806360, LOC104812226, LOC104821151, LOC104805506, LOC104814196, LOC104827678, LOC104823368, LOC104826764, LOC104810099, LOC104816729, LOC104825678, LOC104819661, LOC104819611, LOC104814614, LOC104802016, LOC104801741, LOC104813242, LOC104821375, LOC104807888, LOC104821425, LOC104825704, LOC104823984, LOC104816727, LOC104810384,
LOC104806283, LOC104817674, LOC104809927, LOC104801553, LOC104808453, LOC104817714, LOC104807374, LOC104805356, LOC104798466, TRNAV-AAC, LOC104808041, LOC104820713, LOC104820558, LOC104815304, LOC104815272, LOC104799911, LOC104814834, LOC104817304, LOC104807897, LOC104817592, LOC104810134, LOC104807277, LOC104823721, LOC104818418, LOC104799372,
LOC104814575, LOC104798343, LOC104800269, LOC104807815, LOC104817891, LOC104818252, LOC104809998, LOC104827075, LOC104799823, LOC104821632, LOC104814042, LOC104813957, LOC104805107, LOC104813689, LOC104810570, LOC104812352, LOC104806422, LOC104813417, LOC104812089, LOC104813807, LOC104806941, LOC104799973, LOC104826841, LOC104817690, LOC104821259,
LOC104818601, LOC104813212, LOC104809582, LOC104824182, LOC104811585, LOC104806476, LOC104815757, LOC104803780, LOC104816730, LOC104819556, LOC104800492, LOC104819698, LOC104826612, LOC104810868, LOC104822620, LOC104809585, LOC104808436, LOC104824516, LOC104800383, LOC104803756, LOC104812550, LOC104821602, LOC104815306, LOC104804440, LOC104811881,
LOC104825711, LOC104799307, LOC104800868, LOC104819740, LOC104812351, LOC104803778, LOC104806210, LOC104804583, LOC104818408, LOC104825279, LOC104819774, LOC104813955, LOC104816492, LOC104803042, LOC104814889, LOC104799986, LOC104805004, LOC104825334, TRNAQ-CUG, LOC104816879, LOC104820758, LOC104800899, LOC104799369, LOC104798672, LOC104826689,
LOC104825679, LOC104804765, LOC104804544, LOC104814023, LOC104824006, LOC104806432, LOC104802303, LOC104802648, LOC104822283, LOC104799020, LOC104809786, LOC104817346, LOC104824405, LOC104819197, LOC104817587, LOC104827725, LOC104803538, LOC104823940, LOC104803779, LOC104821282, LOC104802802, LOC104807893, LOC104806105, LOC104817744, LOC104807252,
LOC104806856, LOC104822425, LOC104805950, LOC104802345, LOC104811598, LOC104812338, LOC104803213, LOC104808894, LOC104798982, LOC104814169, LOC104813637, LOC104819615, LOC104808509, LOC104803021, LOC104806477, LOC104812137, LOC104799014, LOC104805706, LOC104807425, LOC104818286, LOC104806540, LOC104817334, LOC104814095, LOC104815399, LOC104812747,
LOC104808231, LOC104798603, LOC104803915, LOC104813758, LOC104823284, LOC104807287, LOC104810410, LOC104798344, LOC104802149, LOC104812553, LOC104822091, LOC104802065, LOC104802184, LOC104817576, LOC104819961, LOC104801208, LOC104805671, LOC104819980, LOC104821111, LOC104805100, LOC104818687, LOC104819217, LOC104813156, LOC104806377, LOC104805304,
LOC104809410, LOC104805110, LOC104807201, LOC104823378, LOC104824945, LOC104820011, LOC104818631, LOC104817959, LOC104802214, LOC104805736, LOC104817740, LOC104798664, LOC104799712, LOC104822339, LOC104813847, LOC104813969, LOC104802741, LOC104821656, LOC104827338, LOC104816191, LOC104804778, LOC104803637, LOC104824141, LOC104804020, LOC104805253,
LOC104806689, LOC104827457, LOC104821590, LOC104814696, LOC104802179, LOC104810543, LOC104817526, LOC104817591, LOC104804764, LOC104817093, LOC104819665, LOC104815394, LOC104817132, LOC104826631, LOC104801514, LOC104823148, LOC104798377, LOC104813502, LOC104802738, LOC104822774, LOC104822423, LOC104810470, LOC104814742, LOC104824401, LOC104801886,
LOC104802886, LOC104816142, LOC104824628, LOC104805102, LOC104803425, LOC104806712, LOC104817331, LOC104821051, LOC104798933, LOC104827254, TRNAL-CAA, LOC104809482, LOC104803772, LOC104805017, LOC104805713, LOC104824838, LOC104824433, LOC104816520, LOC104812602, LOC104800173, LOC104816443, LOC104826613, LOC104825125, LOC104817757, LOC104819467,
LOC104814839, LOC104809002, LOC104799228, LOC104801367, LOC104812464, LOC104815991, LOC104799336, LOC104799583, LOC104815755, LOC104822640, LOC104813381, LOC104811027, LOC104813856, LOC104818977, LOC104816642, LOC104803482, LOC104809027, LOC104801987, LOC104798459, LOC104818620, LOC104822051, LOC104804066, LOC104808800, LOC104807898, LOC104814215,
LOC104800050, LOC104815436, LOC104799912, LOC104814350, LOC104827216, LOC104812804, LOC104823638, LOC104803280, LOC104813803, LOC104808330, LOC104805968, LOC104818253, LOC104799707, LOC104811564, LOC104798482, LOC104802128, LOC104809115, LOC104801368, LOC104799533, LOC104807146, LOC104798478, LOC104798398, LOC104806954, LOC104819651, LOC104824327,
LOC104811258, LOC104815421, LOC104808788, LOC104811925, LOC104812176, LOC104799617, LOC104812284, LOC104812306, LOC104818292, LOC104826425, LOC104816548, LOC104811844, LOC104813049, LOC104803107, LOC104810358, LOC104807263, LOC104804405, LOC104813012, LOC104805800, LOC104824564, LOC104812180, LOC104806869, LOC104826385, LOC104821325, LOC104820633,
LOC104806003, LOC104799041, LOC104807136, LOC104806966, LOC104825225, LOC104822042, LOC104815882, LOC104798729, TRNAD-GUC, LOC104809113, LOC104822726, LOC104827248, LOC104804905, LOC104801684, LOC104801379, LOC104826942, LOC104805450, LOC104803354, LOC104824461, TRNAG-UCC, LOC104806641, LOC104804542, LOC104809112, LOC104814121, LOC104813591,
LOC104814476, LOC104806690, LOC104827547, LOC104813475, LOC104798733, LOC104825720, LOC104807194, LOC104810993, LOC104822915, LOC104800467, LOC104808957, LOC104827279, LOC104799082, LOC104804287, LOC104810035, LOC104825566, LOC104817114, LOC104821508, LOC104819981, LOC104819754, LOC104808582, LOC104823062, LOC104811698, LOC104822979, LOC104805357,
LOC104816753, LOC104815997, LOC104808659, LOC104798646, LOC104826669, LOC104827417, LOC104813059, LOC104806331, LOC104798642, LOC104813393, LOC104802338, LOC104811902, LOC104817295, LOC104804252, LOC104814702, LOC104813902, LOC104813835, LOC104813691, LOC104816984, LOC104810829, LOC104819452, LOC104820029, LOC104808331, LOC104819242, LOC104824179,
LOC104804688, LOC104820172, LOC104821556, LOC104823335, LOC104811179, LOC104824503, LOC104799471, LOC104803137, LOC104824482, LOC104800303, LOC104819143, LOC104823061, LOC104798509, LOC104805310, LOC104820091, LOC104810208, LOC104820757, LOC104803106, LOC104821882, LOC104823068, LOC104807383, LOC104808477, LOC104799042, LOC104799088, LOC104813720,
LOC104817921, LOC104809139, LOC104798607, LOC104801255, LOC104817654, LOC104814012, LOC104817773, LOC104815010, LOC104821095, LOC104824062, LOC104812280, LOC104821337, LOC104812451, LOC104821088, TRNAF-GAA, LOC104810369, LOC104800156, LOC104802060, LOC104799635, LOC104810389, LOC104813094, LOC104827112, LOC104809347, LOC104816083, LOC104806829,
LOC104798794, LOC104807899, LOC104805878, LOC104825495, LOC104822815, LOC104812921, LOC104821089, LOC104818985, LOC104798624, LOC104798479, LOC104809446, LOC104800607, LOC104798943, LOC104811115, LOC104808854, LOC104820028, LOC104808079, TRNAK-CUU, LOC104816207, LOC104816412, LOC104805117, LOC104827387, LOC104810828, LOC104812856, LOC104802114,
LOC104811991, LOC104807343, LOC104818235, LOC104801388, LOC104826804, LOC104816698, LOC104826494, LOC104802141, LOC104823835, TRNAH-GUG, LOC104812534, LOC104809633, LOC104799044, LOC104805385, LOC104812805, LOC104807129, LOC104824571, LOC104812706, LOC104823407, LOC104814814, LOC104811407, LOC104805092, LOC104818085, LOC104815330, LOC104827079,
LOC104817357, LOC104805672, LOC104807905, LOC104816312, LOC104825699, LOC104810394, LOC104815824, LOC104805962, LOC104814960, LOC104818560, LOC104809432, LOC104801377, LOC104823095, LOC104821873, LOC104809571, LOC104817999, LOC104827386, LOC104807128, LOC104807725, LOC104804465, LOC104814585, LOC104817159, LOC104825903, LOC104807306, LOC104822184,
LOC104807220, LOC104808577, LOC104816612, LOC104801207, LOC104813899, LOC104815263, LOC104811000, LOC104819628, LOC104808507, LOC104803216, LOC104813695, LOC104818533, LOC104808313, LOC104809395, LOC104806474, LOC104802073, TRNAL-CAG, LOC104809358, LOC104818812, LOC104808185, LOC104805803, LOC104819369, LOC104801461, LOC104798531, LOC104817143,
LOC104815955, LOC104813900, LOC104802662, LOC104812320, LOC104804780, LOC104799858, LOC104809195, LOC104823524, LOC104820494, LOC104813390, LOC104799738, LOC104807644, LOC104816795, LOC104811857, LOC104812005, LOC104808891, LOC104815815, LOC104800327, LOC104800029, LOC104808583, LOC104826534, TRNAA-CGC, LOC104810941, LOC104818377, LOC104799345,
LOC104823074, LOC104809116, LOC104803898, LOC104820302, LOC104823521, LOC104825889, LOC104800413, LOC104809024, LOC104800667, LOC104816505, LOC104822002, LOC104814317, LOC104805982, LOC104809272, LOC104815328, LOC104809361, LOC104816738, LOC104804954, LOC104811347, LOC104810505, LOC104821419, LOC104817577, LOC104825114, LOC104800417, LOC104818818,
LOC104806614, LOC104820008

Regulon: LOC104813710 targets
Product: trihelix transcription factor GT-2
